L-threonine biosynthesis in Legionella rubrilucens

Class: Amino-acid biosynthesis. Proteins placed by automatic annotation (unreviewed entries).

Sub-pathway: L-threonine from L-aspartate
Step 2 of 5: aspartate-semialdehyde dehydrogenase (EC 1.2.1.11). Genes: asd (Lrub_0967, A0A0W0XV61)
  L-aspartate 4-semialdehyde + phosphate + NADP(+) = 4-phospho-L-aspartate + NADPH + H(+) [RHEA:24284]

Not placed at a step:
Other members. Genes: lysAC (Lrub_1101, A0A0W0XWS3)
